Organism: Clostridium cellulosi, genome GCA_000953215.1 (Clostridia); 9 of 15 orthologous groups of one pathway present.

- AccA, Acetyl-CoA carboxylase alpha subunit (COG0825; EC 6.4.1.2): CCDG5_1580 (CDZ24690.1, 268 aa)
  hydrogencarbonate + acetyl-CoA + ATP = malonyl-CoA + ADP + phosphate + H(+)
- AccB, Biotin carboxyl carrier protein (COG0511): CCDG5_1576 (CDZ24686.1, 150 aa)
- AccD, Acetyl-CoA carboxylase beta subunit (COG0777; EC 6.4.1.2): CCDG5_1579 (CDZ24689.1, 290 aa)
  hydrogencarbonate + acetyl-CoA + ATP = malonyl-CoA + ADP + phosphate + H(+)
- FabD, Malonyl CoA-acyl carrier protein transacylase (COG0331; EC 2.3.1.39): CCDG5_0918 (CDZ24037.1, 416 aa), CCDG5_1572 (CDZ24682.1, 311 aa)
  holo-[ACP] + malonyl-CoA = malonyl-[ACP] + CoA
- FabH, 3-oxoacyl-[acyl-carrier-protein] synthase III (COG0332; EC 2.3.1.41;EC 2.3.1.180): CCDG5_1174 (CDZ24289.1, 329 aa), CCDG5_1573 (CDZ24683.1, 329 aa), CCDG5_1960 (CDZ25052.1, 345 aa)
  a fatty acyl-[ACP] + malonyl-[ACP] + H(+) = a 3-oxoacyl-[ACP] + holo-[ACP] + CO2; malonyl-[ACP] + acetyl-CoA + H(+) = 3-oxobutanoyl-[ACP] + CO2 + CoA
- FabG, 3-oxoacyl-[acyl-carrier-protein] reductase (COG1028; EC 1.1.1.100): CCDG5_0919 (CDZ24038.1, 2692 aa), CCDG5_0931 (CDZ24050.1, 244 aa), CCDG5_1563 (CDZ24673.1, 297 aa), CCDG5_1574 (CDZ24684.1, 247 aa), CCDG5_1730 (CDZ24837.1, 265 aa), CCDG5_1985 (CDZ25077.1, 281 aa)
  a (3R)-hydroxyacyl-[ACP] + NADP(+) = a 3-oxoacyl-[ACP] + NADPH + H(+)
- FabA, 3-hydroxymyristoyl/3-hydroxydecanoyl-[acyl carrier protein] dehydratase (COG0764; EC 4.2.1.59): CCDG5_1577 (CDZ24687.1, 147 aa)
  a (3R)-hydroxyacyl-[ACP] = a (2E)-enoyl-[ACP] + H2O
- FabB, 3-oxoacyl-[acyl-carrier-protein] synthase (COG0304; EC 2.3.1.41): CCDG5_1575 (CDZ24685.1, 410 aa)
  a fatty acyl-[ACP] + malonyl-[ACP] + H(+) = a 3-oxoacyl-[ACP] + holo-[ACP] + CO2
- AcpP, Acyl carrier protein (COG0236): CCDG5_0467 (CDZ23605.1, 80 aa), CCDG5_0915 (CDZ24034.1, 84 aa), CCDG5_0916 (CDZ24035.1, 3289 aa), CCDG5_1581 (CDZ24691.1, 75 aa), CCDG5_1959 (CDZ25051.1, 79 aa)
Not found in this genome: AccC (COG0439), FabI (COG0623), PaaJ (COG0183), FadB (COG1250), CaiD (COG1024), CaiA (COG1960)

Pathway or system: Fatty acids biosynthesis.
